Menaquinone biosynthesis in Larkinella rosea

Class: Quinol/quinone metabolism. Proteins placed by automatic annotation (unreviewed entries).

Sub-pathway: menaquinol from 1,4-dihydroxy-2-naphthoate
Step 1 of 2: 1,4-dihydroxy-2-naphthoate polyprenyltransferase (EC 2.5.1.74). Genes: menA (EHT25_16590, A0A3P1BM44)
  an all-trans-polyprenyl diphosphate + 1,4-dihydroxy-2-naphthoate + H(+) = a 2-demethylmenaquinol + CO2 + diphosphate [RHEA:26478]
Step 2 of 2: demethylmenaquinone methyltransferase (EC 2.1.1.163). Genes: ubiE (EHT25_15310, A0A3P1BUP1)
  a 2-demethylmenaquinol + S-adenosyl-L-methionine = a menaquinol + S-adenosyl-L-homocysteine + H(+) [RHEA:42640]

Not placed at a step:
Member: 2-succinyl-5-enolpyruvyl-6-hydroxy-3-cyclohexene-1-carboxylic-acid synthase (EC 2.2.1.9). Genes: menD (EHT25_03850, A0A3P1C0K1)
  isochorismate + 2-oxoglutarate + H(+) = 5-enolpyruvoyl-6-hydroxy-2-succinyl-cyclohex-3-ene-1-carboxylate + CO2 [RHEA:25593]
Member: 1,4-dihydroxy-2-naphthoyl-CoA synthase (EC 4.1.3.36). Genes: menB (EHT25_04590, A0A3P1C0Z7)
  2-succinylbenzoyl-CoA + H(+) = 1,4-dihydroxy-2-naphthoyl-CoA + H2O [RHEA:26562]
